Carbohydrate-active enzymes of one genome, by CAZy family (locus or protein name [GenBank protein]).
Glycoside Hydrolases (GH) in 44 proteins; GlycosylTransferases (GT) in 42 proteins; Carbohydrate Esterases (CE) in 4 proteins; Carbohydrate-Binding Modules (CBM) in 10 proteins

GH1 (3): SG49_2761 (AscB) [AKF60661.1]; SG49_3780 (BglB) [AKF61615.1]; SG49_2949 (BglA) [AKF60834.1]
GH2 (3): SG49_3123 (EbgA) [AKF60996.1]; SG49_1648 (UidA) [AKF59628.1]; SG49_0347 (LacZ) [AKF58424.1]
GH3 (2): SG49_2177 (BglX) [AKF60118.1]; SG49_1114 (NagZ) [AKF59142.1]
GH4 (2): SG49_4171 (MelA) [AKF61977.1]; SG49_1769 (ChbF) [AKF59744.1]
GH8 (1): SG49_3573 (BcsZ) [AKF61426.1]
GH13 (4): SG49_4294 (TreC) [AKF62093.1]; SG49_1966 (AmyA) [AKF59936.1]; SG49_1329 (YcjM) [AKF59342.1]; SG49_3619 (MalS) [AKF61467.1]
GH23 (4): SG49_3011 (MltC) [AKF60893.1]; SG49_1203 (EmtA) [AKF59223.1]; SG49_4452 (SlT) [AKF62231.1]; SG49_2612 (MltF) [AKF60530.1]
GH23+CBM50+CBM50 (1): SG49_0204 (MltD) [AKF58308.1]
GH24 (2): SG49_0557 (RrrD) [AKF58618.1]; SG49_1584 (RrrQ) [AKF59570.1]
GH25 (1): SG49_2147 (YegX) [AKF60090.1]
GH31 (2): SG49_3930 (YihQ) [AKF61749.1]; SG49_3711 (YicI) [AKF61551.1]
GH37 (2): SG49_3561 (TreF) [AKF61414.1]; SG49_1207 (TreA) [AKF59227.1]
GH38 (1): SG49_0738 (MngB) [AKF58780.1]
GH43+CBM91 (1): SG49_0271 (YagH) [AKF58357.1]
GH63 (1): SG49_3127 (YgjK) [AKF61000.1]
GH65 (1): SG49_1336 (YcjT) [AKF59349.1]
GH73 (2): SG49_1087 (FlgJ) [AKF59116.1]; SG49_3618 (BaX) [AKF61466.1]
GH77 (1): SG49_3456 (MalQ) [AKF61318.1]
GH102 (1): SG49_2861 (MltA) [AKF60758.1]
GH103 (1): SG49_2746 (MltB) [AKF60646.1]
GH186 (2): SG49_1055 (OpgG) [AKF59084.1]; SG49_1452 (OpgD) [AKF59449.1]
GHnc (1): SG49_1104 (YceG) [AKF59132.1]
GT2 (9): SG49_2101 (WcaA) [AKF60050.1]; SG49_3670 (WaaH) [AKF61511.1]; SG49_2300 (ArnC) [AKF60234.1]; SG49_1031 (PgaC) [AKF59062.1]; SG49_2397 (GtrB) [AKF60329.1]; SG49_1056 (OpgH) [AKF59085.1]; SG49_2097 (WcaE) [AKF60046.1]; SG49_3575 (BcsA) [AKF61428.1]; SG49_0365 (YaiP) [AKF58441.1]
GT4 (5): SG49_2074 (WbbK) [AKF60023.1]; SG49_3686 (WaaG) [AKF61527.1]; SG49_2092 (WcaI) [AKF60041.1]; SG49_2086 (WcaL) [AKF60035.1]; SG49_3683 (WaaB) [AKF61524.1]
GT5 (1): SG49_3468 (GlgA) [AKF61328.1]
GT8 (2): SG49_3681 (WaaR) [AKF61522.1]; SG49_3682 (WaaO) [AKF61523.1]
GT9 (4): SG49_3676 (WaaC) [AKF61517.1]; SG49_3687 (WaaQ) [AKF61528.1]; SG49_3678 (WaaU) [AKF61519.1]; SG49_3675 (WaaF) [AKF61516.1]
GT19 (1): SG49_0180 (LpxB) [AKF58284.1]
GT20 (1): SG49_1935 (OtsA) [AKF59908.1]
GT26 (1): SG49_3851 (WecG) [AKF61677.1]
GT28 (1): SG49_0090 (MurG) [AKF58195.1]
GT30 (1): SG49_3688 (WaaA) [AKF61529.1]
GT35 (2): SG49_3457 (MalP) [AKF61319.1]; SG49_3467 (GlgP) [AKF61327.1]
GT51 (4): SG49_3436 (MrcA) [AKF61298.1]; SG49_2571 (PbpC) [AKF60491.1]; SG49_3254 (MtgA) [AKF61121.1]; SG49_0147 (MrcB) [AKF58252.1]
GT56 (1): SG49_3849 (WecF) [AKF61675.1]
GT73 (1): SG49_3679 (WaaZ) [AKF61520.1]
GT83 (1): SG49_2303 (ArnT) [AKF60237.1]
GT113 (1): SG49_2076 (WbbI) [AKF60025.1]
GT119 (2): SG49_0642 (MrdB) [AKF58696.1]; SG49_0089 (FtsW) [AKF58194.1]
GT120 (1): SG49_3850 (WzyE) [AKF61676.1]
GT121 (1): SG49_3677 (WaaL) [AKF61518.1]
GT131 (1): SG49_2077 (WbbH) [AKF60026.1]
GTnc (1): SG49_2099 (WcaC) [AKF60048.1]
CE4+GH153 (1): SG49_1032 (PgaB) [AKF59063.1]
CE8 (1): SG49_0779 (YbhC) [AKF58814.1]
CE9 (1): SG49_0681 (NagA) [AKF58728.1]
CE11 (1): SG49_0096 (LpxC) [AKF58201.1]
CBM5+CBM5+CBM5+CBM5+CBM5+GH18 (1): SG49_3378 (ChiA) [AKF61240.1]
CBM34+GH13 (1): SG49_0402 (MalZ) [AKF58476.1]
CBM48+GH13 (2): SG49_3471 (GlgB) [AKF61331.1]; SG49_3470 (GlgX) [AKF61330.1]
CBM50 (4): SG49_2787 (NlpD) [AKF60687.1]; SG49_2710 (YgaU) [AKF60617.1]; SG49_1896 (MepM) [AKF59869.1]; SG49_2913 (YgeR) [AKF60798.1]

The entry described above is Escherichia coli SQ88.